Organism: Oropetium thomaeum
Source: PlantRegMap
Method: promoter scan with the factor's binding motif, no further support

Genes with the motif in their promoter (369):
Oropetium_20150105_00142, Oropetium_20150105_00336, Oropetium_20150105_00467, Oropetium_20150105_00652, Oropetium_20150105_00692, Oropetium_20150105_00712, Oropetium_20150105_00865, Oropetium_20150105_01138, Oropetium_20150105_01139, Oropetium_20150105_01146, Oropetium_20150105_01147, Oropetium_20150105_01150, Oropetium_20150105_01324, Oropetium_20150105_01728, Oropetium_20150105_01729, Oropetium_20150105_01955, Oropetium_20150105_02027, Oropetium_20150105_02273, Oropetium_20150105_02330, Oropetium_20150105_02343, Oropetium_20150105_02423, Oropetium_20150105_02445, Oropetium_20150105_02460, Oropetium_20150105_02506, Oropetium_20150105_02600,
Oropetium_20150105_02608, Oropetium_20150105_02850, Oropetium_20150105_02866, Oropetium_20150105_02939, Oropetium_20150105_02964, Oropetium_20150105_03047, Oropetium_20150105_03052, Oropetium_20150105_03245, Oropetium_20150105_03259, Oropetium_20150105_03406, Oropetium_20150105_03648, Oropetium_20150105_03669, Oropetium_20150105_03719, Oropetium_20150105_03723, Oropetium_20150105_03867, Oropetium_20150105_03961, Oropetium_20150105_03969, Oropetium_20150105_03996, Oropetium_20150105_04185, Oropetium_20150105_04223, Oropetium_20150105_04233, Oropetium_20150105_04308, Oropetium_20150105_04317, Oropetium_20150105_04323, Oropetium_20150105_04397,
Oropetium_20150105_04605, Oropetium_20150105_04629, Oropetium_20150105_04752, Oropetium_20150105_04795, Oropetium_20150105_04799, Oropetium_20150105_04971, Oropetium_20150105_05069, Oropetium_20150105_05114, Oropetium_20150105_05304, Oropetium_20150105_05438, Oropetium_20150105_05445, Oropetium_20150105_05619, Oropetium_20150105_05647, Oropetium_20150105_05652, Oropetium_20150105_05926, Oropetium_20150105_06031, Oropetium_20150105_06037, Oropetium_20150105_06103, Oropetium_20150105_06193, Oropetium_20150105_06199, Oropetium_20150105_06296, Oropetium_20150105_06313, Oropetium_20150105_06374, Oropetium_20150105_06378, Oropetium_20150105_06386,
Oropetium_20150105_06392, Oropetium_20150105_06464, Oropetium_20150105_06507, Oropetium_20150105_06829, Oropetium_20150105_06846, Oropetium_20150105_06886, Oropetium_20150105_06925, Oropetium_20150105_06926, Oropetium_20150105_06972, Oropetium_20150105_07175, Oropetium_20150105_07200, Oropetium_20150105_07218, Oropetium_20150105_07293, Oropetium_20150105_07620, Oropetium_20150105_07679, Oropetium_20150105_07698, Oropetium_20150105_08011, Oropetium_20150105_08034, Oropetium_20150105_08153, Oropetium_20150105_08198, Oropetium_20150105_08300, Oropetium_20150105_08381, Oropetium_20150105_08405, Oropetium_20150105_08541, Oropetium_20150105_08605,
Oropetium_20150105_08659, Oropetium_20150105_08777, Oropetium_20150105_08839, Oropetium_20150105_09010, Oropetium_20150105_09077, Oropetium_20150105_09311, Oropetium_20150105_09365, Oropetium_20150105_09490, Oropetium_20150105_09674, Oropetium_20150105_09782, Oropetium_20150105_09941, Oropetium_20150105_10021, Oropetium_20150105_10117, Oropetium_20150105_10161, Oropetium_20150105_10253, Oropetium_20150105_10269, Oropetium_20150105_10288, Oropetium_20150105_10317, Oropetium_20150105_10531, Oropetium_20150105_10545, Oropetium_20150105_10581, Oropetium_20150105_10672, Oropetium_20150105_10703, Oropetium_20150105_10733, Oropetium_20150105_11104,
Oropetium_20150105_11207, Oropetium_20150105_11395, Oropetium_20150105_11444, Oropetium_20150105_11472, Oropetium_20150105_11511, Oropetium_20150105_11570, Oropetium_20150105_11702, Oropetium_20150105_11759, Oropetium_20150105_11934, Oropetium_20150105_11966, Oropetium_20150105_12074, Oropetium_20150105_12121, Oropetium_20150105_12123, Oropetium_20150105_12153, Oropetium_20150105_12230, Oropetium_20150105_12335, Oropetium_20150105_12531, Oropetium_20150105_12601, Oropetium_20150105_12759, Oropetium_20150105_12770, Oropetium_20150105_12929, Oropetium_20150105_12989, Oropetium_20150105_13008, Oropetium_20150105_13025, Oropetium_20150105_13141,
Oropetium_20150105_13146, Oropetium_20150105_13190, Oropetium_20150105_13249, Oropetium_20150105_13330, Oropetium_20150105_13346, Oropetium_20150105_13466, Oropetium_20150105_13535, Oropetium_20150105_13757, Oropetium_20150105_13865, Oropetium_20150105_13890, Oropetium_20150105_13941, Oropetium_20150105_13965, Oropetium_20150105_14025, Oropetium_20150105_14059, Oropetium_20150105_14256, Oropetium_20150105_14433, Oropetium_20150105_14507, Oropetium_20150105_14620, Oropetium_20150105_14623, Oropetium_20150105_14626, Oropetium_20150105_14698, Oropetium_20150105_14733, Oropetium_20150105_14788, Oropetium_20150105_14912, Oropetium_20150105_14922,
Oropetium_20150105_14944, Oropetium_20150105_15160, Oropetium_20150105_15218, Oropetium_20150105_15312, Oropetium_20150105_15407, Oropetium_20150105_15447, Oropetium_20150105_15465, Oropetium_20150105_15526, Oropetium_20150105_15671, Oropetium_20150105_15672, Oropetium_20150105_15691, Oropetium_20150105_15696, Oropetium_20150105_15830, Oropetium_20150105_16059, Oropetium_20150105_16193, Oropetium_20150105_16212, Oropetium_20150105_16386, Oropetium_20150105_16732, Oropetium_20150105_16802, Oropetium_20150105_16810, Oropetium_20150105_16841, Oropetium_20150105_16896, Oropetium_20150105_16907, Oropetium_20150105_16977, Oropetium_20150105_16980,
Oropetium_20150105_17215, Oropetium_20150105_17266, Oropetium_20150105_17292, Oropetium_20150105_17365, Oropetium_20150105_17428, Oropetium_20150105_17496, Oropetium_20150105_17533, Oropetium_20150105_17596, Oropetium_20150105_17620, Oropetium_20150105_17748, Oropetium_20150105_17956, Oropetium_20150105_17985, Oropetium_20150105_18005, Oropetium_20150105_18154, Oropetium_20150105_18301, Oropetium_20150105_18302, Oropetium_20150105_18401, Oropetium_20150105_18539, Oropetium_20150105_18680, Oropetium_20150105_18880, Oropetium_20150105_18998, Oropetium_20150105_19031, Oropetium_20150105_19064, Oropetium_20150105_19177, Oropetium_20150105_19271,
Oropetium_20150105_19414, Oropetium_20150105_19557, Oropetium_20150105_19586, Oropetium_20150105_19619, Oropetium_20150105_19626, Oropetium_20150105_19636, Oropetium_20150105_19671, Oropetium_20150105_19707, Oropetium_20150105_19721, Oropetium_20150105_19732, Oropetium_20150105_19736, Oropetium_20150105_19738, Oropetium_20150105_19755, Oropetium_20150105_19945, Oropetium_20150105_19974, Oropetium_20150105_19982, Oropetium_20150105_19992, Oropetium_20150105_19995, Oropetium_20150105_20107, Oropetium_20150105_20254, Oropetium_20150105_20274, Oropetium_20150105_20277, Oropetium_20150105_20394, Oropetium_20150105_20559, Oropetium_20150105_20642,
Oropetium_20150105_20708, Oropetium_20150105_20740, Oropetium_20150105_20865, Oropetium_20150105_20872, Oropetium_20150105_20889, Oropetium_20150105_20912, Oropetium_20150105_21058, Oropetium_20150105_21105, Oropetium_20150105_21195, Oropetium_20150105_21242, Oropetium_20150105_21370, Oropetium_20150105_21460, Oropetium_20150105_21485, Oropetium_20150105_21512, Oropetium_20150105_21515, Oropetium_20150105_21594, Oropetium_20150105_21621, Oropetium_20150105_21650, Oropetium_20150105_21694, Oropetium_20150105_21727, Oropetium_20150105_21760, Oropetium_20150105_21811, Oropetium_20150105_21874, Oropetium_20150105_21879, Oropetium_20150105_21973,
Oropetium_20150105_22027, Oropetium_20150105_22054, Oropetium_20150105_22108, Oropetium_20150105_22128, Oropetium_20150105_22129, Oropetium_20150105_22154, Oropetium_20150105_22266, Oropetium_20150105_22317, Oropetium_20150105_22329, Oropetium_20150105_22335, Oropetium_20150105_22433, Oropetium_20150105_22542, Oropetium_20150105_22615, Oropetium_20150105_22718, Oropetium_20150105_22770, Oropetium_20150105_22850, Oropetium_20150105_22861, Oropetium_20150105_22907, Oropetium_20150105_23021, Oropetium_20150105_23161, Oropetium_20150105_23194, Oropetium_20150105_23369, Oropetium_20150105_23452, Oropetium_20150105_23455, Oropetium_20150105_23465,
Oropetium_20150105_23585, Oropetium_20150105_23634, Oropetium_20150105_23733, Oropetium_20150105_23858, Oropetium_20150105_23943, Oropetium_20150105_24051, Oropetium_20150105_24078, Oropetium_20150105_24120, Oropetium_20150105_24132, Oropetium_20150105_24179, Oropetium_20150105_24198, Oropetium_20150105_24296, Oropetium_20150105_24307, Oropetium_20150105_24309, Oropetium_20150105_24379, Oropetium_20150105_24394, Oropetium_20150105_24431, Oropetium_20150105_24487, Oropetium_20150105_24533, Oropetium_20150105_24568, Oropetium_20150105_24664, Oropetium_20150105_24666, Oropetium_20150105_24786, Oropetium_20150105_24984, Oropetium_20150105_25000,
Oropetium_20150105_25182, Oropetium_20150105_25322, Oropetium_20150105_25355, Oropetium_20150105_25416, Oropetium_20150105_25471, Oropetium_20150105_25551, Oropetium_20150105_25597, Oropetium_20150105_25683, Oropetium_20150105_25740, Oropetium_20150105_25757, Oropetium_20150105_25814, Oropetium_20150105_25849, Oropetium_20150105_25850, Oropetium_20150105_25924, Oropetium_20150105_25927, Oropetium_20150105_25930, Oropetium_20150105_26026, Oropetium_20150105_26346, Oropetium_20150105_26350, Oropetium_20150105_26351, Oropetium_20150105_26376, Oropetium_20150105_26434, Oropetium_20150105_26572, Oropetium_20150105_26599, Oropetium_20150105_26909,
Oropetium_20150105_26996, Oropetium_20150105_27022, Oropetium_20150105_27085, Oropetium_20150105_27096, Oropetium_20150105_27221, Oropetium_20150105_27272, Oropetium_20150105_27411, Oropetium_20150105_27429, Oropetium_20150105_27680, Oropetium_20150105_27756, Oropetium_20150105_27920, Oropetium_20150105_27954, Oropetium_20150105_27977, Oropetium_20150105_27998, Oropetium_20150105_28047, Oropetium_20150105_28242, Oropetium_20150105_28358, Oropetium_20150105_28385, Oropetium_20150105_28425

Regulon: Oropetium_20150105_06618 targets
